Proline degradation in Conexivisphaera calida NAS-02

Genome GCF_013340765.1 (Nitrososphaerota); 1 of 2 orthologous groups present.

- AdhE, Succinate-semialdehyde dehydrogenase (COG1012; EC 1.2.1.16): NAS2_RS00880 (WP_269473726.1, 508 aa), NAS2_RS03710 (WP_174448395.1, 493 aa), NAS2_RS05815 (WP_174448774.1, 520 aa)
Not found in this genome: PutA (COG0506)
